Organism: Actinophytocola xinjiangensis. Proteins placed by automatic annotation (unreviewed entries).

Sub-pathway: (S)-malate from fumarate
Step 1 of 1: fumarate hydratase (EC 4.2.1.2). Genes: aspA (BLA60_28585, A0A7Z1AX09)
  (S)-malate = fumarate + H2O [RHEA:12460]

Sub-pathway: isocitrate from oxaloacetate
Step 1 of 2: citrate synthase (unknown stereospecificity) (EC 2.3.3.16); citrate (Si)-synthase (EC 2.3.3.1). Genes: BLA60_19125 (A0A7Z1AYJ7)
  oxaloacetate + acetyl-CoA + H2O = citrate + CoA + H(+) [RHEA:16845]
Step 2 of 2: aconitate hydratase (EC 4.2.1.3). Genes: acnA (BLA60_16580, A0A7Z1AYV0)
  citrate = D-threo-isocitrate [RHEA:10336]

Sub-pathway: succinyl-CoA from 2-oxoglutarate (dehydrogenase route)
Step 1 of 1: dihydrolipoyllysine-residue succinyltransferase (EC 2.3.1.61); oxoglutarate dehydrogenase (succinyl-transferring) (EC 1.2.4.2). Genes: kgd (BLA60_31625, A0A7Z1AW57)
  N(6)-[(R)-dihydrolipoyl]-L-lysyl-[protein] + succinyl-CoA = N(6)-[(R)-S(8)-succinyldihydrolipoyl]-L-lysyl-[protein] + CoA [RHEA:15213]
  N(6)-[(R)-lipoyl]-L-lysyl-[protein] + 2-oxoglutarate + H(+) = N(6)-[(R)-S(8)-succinyldihydrolipoyl]-L-lysyl-[protein] + CO2 [RHEA:12188]

Not placed at a step:
Other members. Genes: BLA60_34750 (A0A7Z0WFY4), BLA60_19200 (A0A7Z0WK75), BLA60_07415 (A0A7Z0WQX8)

Pathway: tricarboxylic acid cycle (carbohydrate metabolism) in Actinophytocola xinjiangensis.
